Gluconeogenesis in Kluyvera genomosp. 2

Class: Carbohydrate biosynthesis. Proteins placed by automatic annotation (unreviewed entries).

Member: pyruvate, water dikinase (EC 2.7.9.2). Genes: C8256_18215 (A0A2T2XYU8)
  pyruvate + ATP + H2O = phosphoenolpyruvate + AMP + phosphate + 2 H(+) [RHEA:11364]
Member: glucose-6-phosphate isomerase (EC 5.3.1.9). Genes: pgi (C8256_16545, A0A2T2XZP8)
  alpha-D-glucose 6-phosphate = beta-D-fructose 6-phosphate [RHEA:11816]
Member: triose-phosphate isomerase (EC 5.3.1.1). Genes: tpiA (C8256_05225, A0A2T2Y5K8)
  D-glyceraldehyde 3-phosphate = dihydroxyacetone phosphate [RHEA:18585]
Member: phosphoenolpyruvate carboxykinase (ATP) (EC 4.1.1.49). Genes: pckA (C8256_06320, A0A2T2Y5W5)
  oxaloacetate + ATP = phosphoenolpyruvate + ADP + CO2 [RHEA:18617]
